Organism: Allium sativum
Source: MapMan bin assignment (PLAZA 5.0)

Genes assigned to this bin (2):
- Asa5G03287
- Asa7G03204

MapMan bin: Lipid metabolism > glycerolipid biosynthesis > cardiolipin > cardiolipin deacylase
Identifier: 5.2.8.2
Parent bin: Lipid metabolism > glycerolipid biosynthesis > cardiolipin
